One subsystem of EMBL GEMs Pedobacter steynii DX4, a genome-scale metabolic model of Pedobacter steynii DX4: 82 reactions and 79 genes.
The model file names no subsystems; reactions are grouped by the subsystem or pathway that their identifiers have in BiGG, VMH, KEGG or MetaCyc, so a group may be only a fragment of its pathway.

- H+ + Nicotinamide adenine dinucleotide - reduced + 2-Dehydro-D-gluconate → D-Gluconate + Nicotinamide adenine dinucleotide in the cytosol. 2-dehydro-D-gluconate reductase (NADH), encoded by WP_069378831.1.
- 5-Dehydro-D-gluconate + H+ + Nicotinamide adenine dinucleotide phosphate - reduced ⇌ D-Gluconate + Nicotinamide adenine dinucleotide phosphate in the cytosol. 5-dehydro-D-gluconate reductase (EC 1.1.1.69), encoded by WP_069377536.1 or WP_069377653.1 or WP_069381438.1.
- ATP + D-Gluconate → 6-Phospho-D-gluconate + ADP + H+ in the cytosol. Gluconokinase (EC 2.7.1.12), encoded by WP_069378205.1.
- H+ + Nicotinamide adenine dinucleotide phosphate - reduced + 2-Dehydro-D-gluconate → D-Gluconate + Nicotinamide adenine dinucleotide phosphate in the cytosol. 2-dehydro-D-gluconate reductase (NADPH) (EC 1.1.1.215), encoded by WP_069378831.1.
- D-Ribulose 5-phosphate ⇌ D-Arabinose 5-phosphate in the cytosol. Arabinose-5-phosphate isomerase (EC 5.3.1.13), encoded by WP_069381956.1.
- 1,4-alpha-D-glucan → Maltohexaose in the cytosol. Alpha-amylase, encoded by WP_083251934.1.
- H2O + Maltohexaose → D-Glucose + Maltopentaose in the cytosol. Maltodextrin glucosidase (maltohexaose) (EC 3.2.1.20), encoded by WP_069379026.1.
- D-Glucose ⇌ D-Fructose in the cytosol. Xylose isomerase (EC 5.3.1.5), encoded by WP_069381076.1.
- ATP + D-Fructose → ADP + D-Fructose 6-phosphate + H+ in the cytosol. Hexokinase (D-fructose:ATP) (EC 2.7.1.4), encoded by WP_069379048.1.
- D-Mannose 6-phosphate ⇌ D-Fructose 6-phosphate in the cytosol. Mannose-6-phosphate isomerase (EC 5.3.1.8), encoded by WP_069377739.1 or WP_069378606.1 or WP_069382291.1.
- H2O + Maltopentaose → D-Glucose + Maltotetraose in the cytosol. Maltodextrin glucosidase (maltopentaose) (EC 3.2.1.74), encoded by WP_069379026.1.
- H2O + Maltotetraose → D-Glucose + Maltotriose in the cytosol. Maltodextrin glucosidase (maltotetraose), encoded by WP_069379026.1.
- H2O + Maltotriose → D-Glucose + Maltose in the cytosol. Maltodextrin glucosidase (maltotriose) (EC 3.2.1.20), encoded by WP_069379026.1.
- Trehalose ⇌ Maltose in the cytosol. Maltose trehalose isomerase (EC 5.4.99.16), no gene assigned.
- ATP + Coenzyme A + Propionate (n-C3:0) → ADP + Phosphate + Propanoyl-CoA in the cytosol. Acetate-CoA ligase (ADP-forming) (EC 6.2.1.13), encoded by WP_069378914.1.
- H2O + Oxaloacetate + Propanoyl-CoA → 2-Methylcitrate + Coenzyme A + H+ in the cytosol. 2-methylcitrate synthase (EC 2.3.3.5), no gene assigned.
- N-acetylmuramate 6-phosphate + H2O → N-Acetyl-D-glucosamine 6-phosphate + D-Lactate in the cytosol. N-acetylmuramate 6-phosphate hydrolase (EC 4.2.1.126), encoded by WP_069378691.1.
- N-Acetyl-D-glucosamine 6-phosphate + H2O → Acetate + D-Glucosamine 6-phosphate in the cytosol. N-acetylglucosamine-6-phosphate deacetylase (EC 3.5.1.25), encoded by WP_069379243.1 or WP_069379547.1.
- D-Glucosamine 6-phosphate + H2O → D-Fructose 6-phosphate + Ammonium in the cytosol. Glucosamine-6-phosphate deaminase (EC 3.5.99.6), encoded by WP_069378478.1.
- N-Acetyl-D-mannosamine 6-phosphate ⇌ N-Acetyl-D-glucosamine 6-phosphate in the cytosol. N-acetylmannosamine 6-phosphate epimerase (EC 5.1.3.9), no gene assigned.
- N-Acetylneuraminate → N-Acetyl-D-mannosamine + Pyruvate in the cytosol. N-Acetylneuraminate lyase (EC 4.1.3.3), no gene assigned.
- N-Acetyl-D-mannosamine + ATP → N-Acetyl-D-mannosamine 6-phosphate + ADP + H+ in the cytosol. N-acetyl-D-mannosamine kinase (EC 2.7.1.60), encoded by WP_069377480.1.
- Methylisocitrate ⇌ Pyruvate + Succinate in the cytosol. Methylisocitrate lyase (EC 4.1.3.30), encoded by WP_069381381.1.
- Methanol + Nicotinamide adenine dinucleotide ⇌ Formaldehyde + H+ + Nicotinamide adenine dinucleotide - reduced in the cytosol. Alcohol dehydrogenase (methanol) (EC 1.1.1.244), encoded by WP_069377711.1.
- D-Glyceraldehyde + H+ + Nicotinamide adenine dinucleotide - reduced ⇌ Glycerol + Nicotinamide adenine dinucleotide in the cytosol. Alcohol dehydrogenase (glycerol) (EC 1.1.1.72), encoded by WP_069377711.1.
- ATP + Glycerol → ADP + Glycerol 3-phosphate + H+ in the cytosol. Glycerol kinase (EC 2.7.1.30), encoded by WP_069381800.1.
- Glycerol 3-phosphate + Nicotinamide adenine dinucleotide phosphate ⇌ Dihydroxyacetone phosphate + H+ + Nicotinamide adenine dinucleotide phosphate - reduced in the cytosol. Glycerol-3-phosphate dehydrogenase (NADP) (EC 1.1.1.94), encoded by WP_069379674.1.
- Dihydroxyacetone phosphate + H2O → Dihydroxyacetone + Phosphate in the cytosol. Alkaline phosphatase (EC 3.1.3.2), encoded by WP_069379528.1.
- L-Rhamnulose 1-phosphate ⇌ Dihydroxyacetone phosphate + L-Lactaldehyde in the cytosol. Rhamnulose-1-phosphate aldolase (EC 4.1.2.19), no gene assigned.
- D-Tagatose 1,6-biphosphate ⇌ Dihydroxyacetone phosphate + Glyceraldehyde 3-phosphate in the cytosol. Tagatose-bisphosphate aldolase (EC 4.1.2.40), no gene assigned.
- H2O + L-Lactaldehyde + Nicotinamide adenine dinucleotide → 2 H+ + L-Lactate + Nicotinamide adenine dinucleotide - reduced in the cytosol. Lactaldehyde dehydrogenase (EC 1.2.1.22), encoded by WP_069378338.1.
- H+ + L-Lactaldehyde + Nicotinamide adenine dinucleotide - reduced ⇌ (S)-Propane-1,2-diol + Nicotinamide adenine dinucleotide in the cytosol. Lacaldehyde reductase (S-propane-1,2-diol forming) (EC 1.1.1.77), encoded by WP_069377711.1 or WP_069378338.1.
- Nicotinamide adenine dinucleotide + Butanol ⇌ Butanal + H+ + Nicotinamide adenine dinucleotide - reduced in the cytosol. Alcohol dehydrogenase (butanol) (EC 1.1.1, 1.1.1.-), encoded by WP_069377711.1.
- Butanal + H2O + Nicotinamide adenine dinucleotide → Butyrate (n-C4:0) + 2 H+ + Nicotinamide adenine dinucleotide - reduced in the cytosol. Aldehyde dehydrogenase (butanal, NAD), encoded by WP_069378338.1.
- Butanal + H2O + Ferredoxin (oxidized form 4:2) ⇌ Butyrate (n-C4:0) + 3 H+ + Ferredoxin (reduced form 4:2) in the cytosol. Butyraldehyde:ferredoxin oxidoreductase, no gene assigned.
- (S)-3-Methyl-2-oxopentanoate + Coenzyme A + Ferredoxin (oxidized form 4:2) ⇌ CO2 + H+ + 2-Methylbutanoyl-CoA + Ferredoxin (reduced form 4:2) in the cytosol. 3-methyl-2-oxopentanoate dehydrogenase (ferredoxin), no gene assigned.
- Acetaldehyde + H2O + Nicotinamide adenine dinucleotide → Acetate + 2 H+ + Nicotinamide adenine dinucleotide - reduced in the cytosol. Aldehyde dehydrogenase (acetaldehyde, NAD) (EC 1.2.1.5), encoded by WP_069377709.1 or WP_069377904.1 or WP_069378069.1 or WP_069378338.1 or WP_069378459.1 or WP_069381421.1 or (WP_069377709.1 and WP_069378338.1).
- D-Altronate → 2-Dehydro-3-deoxy-D-gluconate + H2O in the cytosol. Altronate hydrolase (EC 4.2.1.7), encoded by WP_069378584.1.
- 2-Dehydro-3-deoxy-D-gluconate + ATP → 2-Dehydro-3-deoxy-D-gluconate 6-phosphate + ADP + H+ in the cytosol. 2-dehydro-3-deoxygluconokinase (EC 2.7.1.45), encoded by WP_069379875.1.
- D Arabinose ⇌ D-Ribulose in the cytosol. L-fucose isomerase (EC 5.3.1.3), encoded by WP_069382689.1.
- L-Arabinose ⇌ L-Ribulose in the cytosol. L-arabinose isomerase (EC 5.3.1.4), encoded by WP_069381088.1.
- ATP + L-Ribulose → ADP + H+ + L-Ribulose 5-phosphate in the cytosol. L-ribulokinase (L-ribulose) (EC 2.7.1.16), encoded by WP_069382579.1.
- L-Ribulose 5-phosphate ⇌ D-Xylulose 5-phosphate in the cytosol. L-ribulose-phosphate 4-epimerase (EC 5.1.3.4), encoded by WP_069381090.1.
- H2O + Cyclic diguanosine monophosphate → H+ + 5-Phosphoguanylyl(3->5)guanosine in the cytosol. 3,5-cyclic-nucleotide phosphodiesterase, encoded by WP_069377589.1 or WP_069380689.1 or WP_069380698.1 or WP_069381122.1 or WP_083252315.1.
- D-tartrate → H2O + Oxaloacetate in the cytosol. D(-)-tartrate dehydratase (EC 4.2.1.81), encoded by WP_069378170.1.
- H2O + Sucrose 6-phosphate → D-Fructose + D-Glucose 6-phosphate in the cytosol. Beta-fructofuranosidase (EC 3.2.1.26), encoded by WP_069379051.1.
- D-Glucose 1-phosphate ⇌ D-Glucose 6-phosphate in the cytosol. Phosphoglucomutase (EC 5.4.2.5), encoded by WP_069378129.1 or WP_069380147.1.
- D-Glucose 6-phosphate + UDPglucose → H+ + Alpha,alpha'-Trehalose 6-phosphate + UDP in the cytosol. Alpha,alpha-trehalose-phosphate synthase (UDP-forming) (EC 2.4.1.15), no gene assigned.
- H2O + Alpha,alpha'-Trehalose 6-phosphate → D-Glucose 6-phosphate + D-Glucose in the cytosol. Trehalose-6-phosphate hydrolase (EC 3.2.1.93), encoded by WP_069379609.1.
- Alpha-D-Galactose 1-phosphate + H2O → D-Galactose + Phosphate in the periplasm. D-galactose 1-phosphatase (EC 3.1.3.94), encoded by WP_069380221.1.
- H2O + Melibiose → D-Galactose + D-Glucose in the cytosol. A-galactosidase (melibiose) (EC 3.2.1.22), encoded by WP_069378039.1 or WP_069379026.1 or WP_069382204.1.
- ATP + D-Galactose ⇌ ADP + Alpha-D-Galactose 1-phosphate + H+ in the cytosol. Galactokinase (EC 2.7.1.6), encoded by WP_069381592.1.
- Galactitol 1-phosphate + Nicotinamide adenine dinucleotide ⇌ H+ + Nicotinamide adenine dinucleotide - reduced + D-Tagatose 6-phosphate in the cytosol. Galactitol-1-phosphate dehydrogenase (EC 1.1.1.251, 1.1.1.), encoded by WP_069380529.1.
- ATP + D-Tagatose 6-phosphate → ADP + H+ + D-Tagatose 1,6-biphosphate in the cytosol. Phosphofructokinase (EC 2.7.1.56), encoded by WP_069379213.1.
- D-Glucuronate ⇌ D-Fructuronate in the cytosol. Glucuronate isomerase (D-glucuronate) (EC 5.3.1.12), encoded by WP_069381418.1.
- D-Mannonate + Nicotinamide adenine dinucleotide ⇌ D-Fructuronate + H+ + Nicotinamide adenine dinucleotide - reduced in the cytosol. Mannonate oxidoreductase (EC 1.1.1.57), no gene assigned.
- D-Galacturonate ⇌ D-Tagaturonate in the cytosol. Glucuronate isomerase (D-galacturonate) (EC 5.3.1.12), encoded by WP_069381418.1.
- D-Altronate + Nicotinamide adenine dinucleotide ⇌ H+ + Nicotinamide adenine dinucleotide - reduced + D-Tagaturonate in the cytosol. Tagaturonate reductase (EC 1.1.1.58), no gene assigned.
- Hydroxypyruvate ⇌ 2-Hydroxy-3-oxopropanoate in the cytosol. Hydroxypyruvate isomerase (EC 5.3.1.22), encoded by WP_069379944.1.
- 2-Hydroxy-3-oxopropanoate + H+ + Nicotinamide adenine dinucleotide - reduced ⇌ (R)-Glycerate + Nicotinamide adenine dinucleotide in the cytosol. Tartronate semialdehyde reductase (EC 1.1.1.60), no gene assigned.
- H+ + Hydroxypyruvate + Nicotinamide adenine dinucleotide - reduced → (R)-Glycerate + Nicotinamide adenine dinucleotide in the cytosol. Hydroxypyruvate reductase (NADH) (EC 1.1.1.81), encoded by WP_069378676.1 or WP_069378831.1.
- H+ + Hydroxypyruvate + Nicotinamide adenine dinucleotide phosphate - reduced → (R)-Glycerate + Nicotinamide adenine dinucleotide phosphate in the cytosol. Hydroxypyruvate reductase (NADPH) (EC 1.1.1.81), encoded by WP_069378831.1.
- Myo-Inositol + Nicotinamide adenine dinucleotide phosphate ⇌ H+ + Nicotinamide adenine dinucleotide phosphate - reduced + 2-Inosose in the cytosol. Ketoinositol reductase, encoded by WP_069380872.1 or WP_069381844.1.
- H2O + Lactose → D-Galactose + D-Glucose in the cytosol. B-galactosidase (EC 3.2.1.23), encoded by WP_069379022.1 or WP_069379024.1 or WP_069380580.1 or WP_083251990.1 or WP_083252041.1.
- H2O + Lactose → D-Galactose + D-Glucose in the periplasm. B-galactosidase (EC 3.2.1.23), encoded by WP_083251990.1.
- L-Lyxose → L-Xylulose in the cytosol. Lyxose isomerase (EC 5.3.1.-), no gene assigned.
- ATP + L-Xylulose → ADP + H+ + L-Xylulose 5-phosphate in the cytosol. L-xylulokinase (EC 2.7.1.53), encoded by WP_069382579.1.
- L-Xylulose 5-phosphate → L-Ribulose 5-phosphate in the cytosol. L-xylulose 5-phosphate 3-epimerase (EC 5.1.3.22), encoded by WP_069381090.1.
- H2O + Maltoheptaose → D-Glucose + Maltohexaose in the cytosol. Maltodextrin glucosidase (maltoheptaose) (EC 3.2.1.20), encoded by WP_069379026.1.
- Succinyl-CoA → (R)-Methylmalonyl-CoA in the cytosol. Methylmalonyl-CoA mutase (EC 5.4.99.2), encoded by WP_069379188.1 or (WP_069378369.1 and WP_069378856.1).
- (R)-Methylmalonyl-CoA ⇌ (S)-Methylmalonyl-CoA in the cytosol. Methylmalonyl-CoA epimerase (EC 5.1.99.1), encoded by WP_069377559.1.
- D-Mannonate → 2-Dehydro-3-deoxy-D-gluconate + H2O in the cytosol. D-mannonate hydrolyase (EC 4.2.1.8), encoded by WP_069381439.1.
- 2-Phosphoglycolate + H2O → Glycolate + Phosphate in the cytosol. Phosphoglycolate phosphatase (EC 3.1.3.18), encoded by WP_069380147.1 or WP_069381330.1.
- D-Mannose 1-phosphate ⇌ D-Mannose 6-phosphate in the cytosol. Phosphomannomutase (EC 5.4.2.8), encoded by WP_069378606.1 or WP_069380967.1 or WP_069382249.1.
- L-Rhamnose ⇌ L-Rhamnulose in the cytosol. L-rhamnose isomerase (EC 5.3.1.14), encoded by WP_069381258.1.
- ATP + L-Rhamnulose → ADP + H+ + L-Rhamnulose 1-phosphate in the cytosol. Rhamnulokinase (EC 2.7.1.5), encoded by WP_069381257.1.
- H2O + Sucrose → D-Fructose + D-Glucose in the cytosol. Sucrose hydrolyzing enzyme (EC 3.2.1.48), encoded by WP_069379051.1.
- H2O + Trehalose → 2 D-Glucose in the cytosol. Alpha,alpha-trehalase (EC 3.2.1.28), encoded by WP_069378707.1.
- H2O + Trehalose → 2 D-Glucose in the periplasm. Alpha,alpha-trehalase (periplasm) (EC 3.2.1.28), encoded by WP_069378707.1.
- UDPglucose ⇌ UDPgalactose in the cytosol. UDPglucose 4-epimerase (EC 5.1.3.2), encoded by WP_069378616.1 or WP_069378622.1 or WP_069378850.1 or WP_069381540.1 or WP_069382475.1.
- D-Xylose ⇌ D-Xylulose in the cytosol. Xylose isomerase (EC 5.3.1.5), encoded by WP_069381076.1.
- ATP + D-Xylulose → ADP + H+ + D-Xylulose 5-phosphate in the cytosol. Xylulokinase (EC 2.7.1.17), encoded by WP_069381077.1 or WP_069382579.1.

Genes: WP_069378831.1, WP_069377536.1, WP_069377653.1, WP_069381438.1, WP_069381956.1, WP_083251934.1, WP_069378914.1, WP_069378691.1, WP_069379243.1, WP_069379547.1, WP_069377711.1, WP_069377709.1, WP_069377904.1, WP_069378069.1, WP_069378338.1, WP_069378459.1, WP_069381421.1, WP_069379528.1, WP_069378584.1, WP_069377480.1, WP_069382689.1, WP_069381088.1, WP_069377589.1, WP_069380689.1, WP_069380698.1, WP_069381122.1, WP_083252315.1, WP_069379875.1, WP_069378170.1, WP_069379051.1, WP_069379674.1, WP_069378478.1, WP_069380221.1, WP_069381592.1, WP_069378039.1, WP_069379026.1, WP_069382204.1, WP_069380529.1, WP_069381800.1, WP_069378205.1, WP_069381418.1, WP_069379048.1, WP_069379944.1, WP_069378676.1, WP_069380872.1, WP_069381844.1, WP_069379022.1, WP_069379024.1, WP_069380580.1, WP_083251990.1, WP_083252041.1, WP_069377739.1, WP_069378606.1, WP_069382291.1, WP_069381381.1, WP_069377559.1, WP_069379188.1, WP_069378369.1, WP_069378856.1, WP_069381439.1, WP_069379213.1, WP_069380147.1, WP_069381330.1, WP_069378129.1, WP_069380967.1, WP_069382249.1, WP_069382579.1, WP_069381090.1, WP_069381258.1, WP_069381257.1, WP_069379609.1, WP_069378707.1, WP_069378616.1, WP_069378622.1, WP_069378850.1, WP_069381540.1, WP_069382475.1, WP_069381076.1, WP_069381077.1

Subsystem: Alternate Carbon Metabolism